Carbon fixation pathways in prokaryotes - Fervidobacterium ngatamarikiense
KEGG pathway fng00720
Organism: Fervidobacterium ngatamarikiense (Prokaryotes > Bacteria > Thermotogota > Fervidobacterium)
The steps and any description are KEGG's general ones. This genome's genes are matched to them by orthology.
Only part of this genome's gene assignments is listed here.
Class: Metabolism > Energy metabolism

[Reactions]
* Fumarate <=> (S)-Malate. (S)-Malate <=> Fumarate + H2O (R01082, EC 4.2.1.2). Catalysed by fumarate hydratase subunit alpha: JM64_03510.
* Acetoacetyl-CoA => Acetyl-CoA. 2 Acetyl-CoA <=> CoA + Acetoacetyl-CoA (R00238, EC 2.3.1.9). Catalysed by acetyl-CoA C-acetyltransferase: JM64_01175.
* Acetyl-CoA => Pyruvate. 2 Reduced ferredoxin + Acetyl-CoA + CO2 + 2 H+ <=> 2 Oxidized ferredoxin + Pyruvate + CoA (R01196, EC 1.2.7.1, 1.2.7.11). Catalysed by pyruvate ferredoxin oxidoreductase alpha subunit: porA (JM64_08840); 2-oxoglutarate/2-oxoacid ferredoxin oxidoreductase subunit alpha: JM64_05495; 2-oxoglutarate/2-oxoacid ferredoxin oxidoreductase subunit beta: JM64_05075.
* Succinate => Succinyl-CoA. ATP + Succinate + CoA <=> ADP + Orthophosphate + Succinyl-CoA (R00405, EC 6.2.1.5). Catalysed by succinyl-CoA synthetase alpha subunit: JM64_05045.
* Succinyl-CoA => 2-Oxoglutarate. 2 Reduced ferredoxin + Succinyl-CoA + CO2 + 2 H+ <=> 2 Oxidized ferredoxin + 2-Oxoglutarate + CoA (R01197, EC 1.2.7.11, 1.2.7.3). Catalysed by 2-oxoglutarate/2-oxoacid ferredoxin oxidoreductase subunit alpha: JM64_05495; 2-oxoglutarate/2-oxoacid ferredoxin oxidoreductase subunit beta: JM64_05075.
* Acetyl phosphate <=> Acetate. ATP + Acetate <=> ADP + Acetyl phosphate (R00315, EC 2.7.2.1). Catalysed by acetate kinase: JM64_04115.

[Modules complete in this genome]
* Phosphate acetyltransferase-acetate kinase pathway, acetyl-CoA => acetate (M00579)
